4 hydroxyphenylacetate catabolism in Nocardioides psychrotolerans CGMCC 1 11156
Subsystem of EMBL GEMs Nocardioides psychrotolerans CGMCC 1 11156, a genome-scale metabolic model of Nocardioides psychrotolerans CGMCC 1 11156. It holds 4 reactions and 2 genes.
The model file names no subsystems; reactions are grouped by the subsystem or pathway that their identifiers have in BiGG, VMH, KEGG or MetaCyc, so a group may be only a fragment of its pathway.

- FADH2 + O2 + 4-Hydroxyphenylacetate -> FAD + H2O + 3-4-Dihydroxyphenylacetate in the cytosol. 4 hydroxyphenylacetate 3 monooxygenase FADH2 (EC 1.14.14.9), no gene assigned.
- O2 + 3-4-Dihydroxyphenylacetate -> H+ + 2-Hydroxy-5-carboxymethylmuconate-Semialdehyde in the cytosol. 3 4 dihydroxyphenylacetate 2 3 dioxygenase (EC 1.13.11.15), no gene assigned.
- H2O + NAD+ + 2-Hydroxy-5-carboxymethylmuconate-Semialdehyde -> 2 H+ + NADH + 5-Carboxymethyl-2-hydroxymuconate in the cytosol. 4 carboxy 2 hydroxymuconate 6 semialdehyde dehydrogenase (EC 1.2.1.60), encoded by WP_091116444.1.
- H+ + 5-Carboxy-2-oxohept-3-enedioate -> CO2 + 2-Hydroxyhepta-2-4-dienedioate in the cytosol. 5 carboxy 2 oxohept 3 enedioate decarboxylation, encoded by WP_091110331.1.